Pathway: RNA polymerase - Nocardia huaxiensis
KEGG pathway nhu03020
Organism: Nocardia huaxiensis (Prokaryotes > Bacteria > Actinomycetota > Nocardia)
The steps and any description are KEGG's general ones. This genome's genes are matched to them by orthology.
Class: Genetic Information Processing > Transcription

Genes:
- H0264_08855: DNA-directed RNA polymerase subunit beta [K03043; EC 2.7.7.6]
- H0264_08860: DNA-directed RNA polymerase subunit beta' [K03046; EC 2.7.7.6]
- H0264_06150: DNA-directed RNA polymerase subunit alpha [K03040; EC 2.7.7.6]
- H0264_27610: DNA-directed RNA polymerase subunit omega [K03060; EC 2.7.7.6]
